Protein glycosylation in Astyanax mexicanus (part 2 of 2)

Class: Protein modification. Proteins placed by automatic annotation (unreviewed entries).

Member: 4-galactosyl-N-acetylglucosaminide 3-alpha-L-fucosyltransferase (EC 2.4.1.152). Genes: FUT9 (A0A3B1IR99)
  an N-acetyl-alpha-neuraminyl-(2->3)-beta-D-galactosyl-(1->4)-N-acetyl-beta-D-glucosaminyl derivative + GDP-beta-L-fucose = an alpha-Neu5Ac-(2->3)-beta-D-Gal-(1->4)-[alpha-L-Fuc-(1->3)]-beta-D-GlcNAc derivative + GDP + H(+) [RHEA:56076]
  a beta-D-galactosyl-(1->4)-N-acetyl-beta-D-glucosaminyl derivative + GDP-beta-L-fucose = a beta-D-galactosyl-(1->4)-[alpha-L-fucosyl-(1->3)]-N-acetyl-beta-D-glucosaminyl derivative + GDP + H(+) [RHEA:14257]
  an alpha-Neu5Ac-(2->3)-beta-D-Gal-(1->4)-beta-D-GlcNAc-(1->3)-beta-D-Gal-(1->4)-beta-D-GlcNAc derivative + GDP-beta-L-fucose = an alpha-Neu5Ac-(2->3)-beta-D-Gal-(1->4)-beta-D-GlcNAc-(1->3)-beta-D-Gal-(1->4)-[alpha-L-Fuc-(1->3)]-beta-D-GlcNAc derivative + GDP + H(+) [RHEA:68044]
  a neolactoside nLc4Cer + GDP-beta-L-fucose = a neolactoside III(3)-alpha-Fuc-nLc4Cer + GDP + H(+) [RHEA:48376]
  alpha-D-galactosyl-(1->3)-beta-D-galactosyl-(1->4)-N-acetyl-beta-D-glucosaminyl-(1->3)-beta-D-galactosyl-(1->4)-beta-D-glucosyl-(1<->1')-ceramide + GDP-beta-L-fucose = a neolactoside IV(3)-alpha-Gal,III(3)-alpha-Fuc-nLc4Cer + GDP + H(+) [RHEA:48380]
  alpha-N-glycoloylneuraminosyl-(2->3)-beta-D-galactosyl-(1->4)-N-acetyl-beta-D-glucosaminyl-(1->3)-beta-D-galactosyl-(1->4)-N-acetyl-beta-D-glucosaminyl-(1->3)-beta-D-galactosyl-(1->4)-beta-D-glucosyl-(1<->1')-ceramide + GDP-beta-L-fucose = alpha-N-glycoloylneuraminosyl-(2->3)-beta-D-galactosyl-(1->4)-N-acetyl-beta-D-glucosaminyl-(1->3)-beta-D-galactosyl-(1->4)-[alpha-L-fucosyl-(1->3)]-N-acetyl-beta-D-glucosaminyl-(1->3)-beta-D-galactosyl-(1->4)-beta-D-glucosyl-(1<->1')-ceramide + GDP + H(+) [RHEA:48388]
  an alpha-L-Fuc-(1->2)-beta-D-Gal-(1->4)-beta-D-GlcNAc derivative + GDP-beta-L-fucose = an alpha-L-Fuc-(1->2)-beta-D-Gal-(1->4)-[alpha-L-Fuc-(1->3)]-beta-D-GlcNAc derivative + GDP + H(+) [RHEA:77191]
  beta-D-Gal-(1->4)-beta-D-GlcNAc-(1->3)-beta-D-Gal-(1->4)-D-Glc + GDP-beta-L-fucose = beta-D-Gal-(1->4)-[alpha-L-Fuc-(1->3)]-beta-D-GlcNAc-(1->3)-beta-D-Gal-(1->4)-D-Glc + GDP + H(+) [RHEA:77187]
Member: 4-galactosyl-N-acetylglucosaminide 3-alpha-L-fucosyltransferase (EC 2.4.1.152). Genes: ENSAMXG00000037868.1 (A0A3B1IEZ4)
  an N-acetyl-alpha-neuraminyl-(2->3)-beta-D-galactosyl-(1->4)-N-acetyl-beta-D-glucosaminyl derivative + GDP-beta-L-fucose = an alpha-Neu5Ac-(2->3)-beta-D-Gal-(1->4)-[alpha-L-Fuc-(1->3)]-beta-D-GlcNAc derivative + GDP + H(+) [RHEA:56076]
  a beta-D-galactosyl-(1->4)-N-acetyl-beta-D-glucosaminyl derivative + GDP-beta-L-fucose = a beta-D-galactosyl-(1->4)-[alpha-L-fucosyl-(1->3)]-N-acetyl-beta-D-glucosaminyl derivative + GDP + H(+) [RHEA:14257]
  an alpha-Neu5Ac-(2->3)-beta-D-Gal-(1->4)-beta-D-GlcNAc-(1->3)-beta-D-Gal-(1->4)-beta-D-GlcNAc derivative + GDP-beta-L-fucose = an alpha-Neu5Ac-(2->3)-beta-D-Gal-(1->4)-beta-D-GlcNAc-(1->3)-beta-D-Gal-(1->4)-[alpha-L-Fuc-(1->3)]-beta-D-GlcNAc derivative + GDP + H(+) [RHEA:68044]
  a neolactoside nLc4Cer + GDP-beta-L-fucose = a neolactoside III(3)-alpha-Fuc-nLc4Cer + GDP + H(+) [RHEA:48376]
  alpha-D-galactosyl-(1->3)-beta-D-galactosyl-(1->4)-N-acetyl-beta-D-glucosaminyl-(1->3)-beta-D-galactosyl-(1->4)-beta-D-glucosyl-(1<->1')-ceramide + GDP-beta-L-fucose = a neolactoside IV(3)-alpha-Gal,III(3)-alpha-Fuc-nLc4Cer + GDP + H(+) [RHEA:48380]
  an alpha-L-Fuc-(1->2)-beta-D-Gal-(1->4)-beta-D-GlcNAc derivative + GDP-beta-L-fucose = an alpha-L-Fuc-(1->2)-beta-D-Gal-(1->4)-[alpha-L-Fuc-(1->3)]-beta-D-GlcNAc derivative + GDP + H(+) [RHEA:77191]
  alpha-N-glycoloylneuraminosyl-(2->3)-beta-D-galactosyl-(1->4)-N-acetyl-beta-D-glucosaminyl-(1->3)-beta-D-galactosyl-(1->4)-N-acetyl-beta-D-glucosaminyl-(1->3)-beta-D-galactosyl-(1->4)-beta-D-glucosyl-(1<->1')-ceramide + GDP-beta-L-fucose = alpha-N-glycoloylneuraminosyl-(2->3)-beta-D-galactosyl-(1->4)-N-acetyl-beta-D-glucosaminyl-(1->3)-beta-D-galactosyl-(1->4)-[alpha-L-fucosyl-(1->3)]-N-acetyl-beta-D-glucosaminyl-(1->3)-beta-D-galactosyl-(1->4)-beta-D-glucosyl-(1<->1')-ceramide + GDP + H(+) [RHEA:48388]
  beta-D-Gal-(1->4)-beta-D-GlcNAc-(1->3)-beta-D-Gal-(1->4)-D-Glc + GDP-beta-L-fucose = beta-D-Gal-(1->4)-[alpha-L-Fuc-(1->3)]-beta-D-GlcNAc-(1->3)-beta-D-Gal-(1->4)-D-Glc + GDP + H(+) [RHEA:77187]
Member: 4-galactosyl-N-acetylglucosaminide 3-alpha-L-fucosyltransferase (EC 2.4.1.152). Genes: ENSAMXG00000035987.1 (A0A3B1JMZ9)
  an N-acetyl-alpha-neuraminyl-(2->3)-beta-D-galactosyl-(1->4)-N-acetyl-beta-D-glucosaminyl derivative + GDP-beta-L-fucose = an alpha-Neu5Ac-(2->3)-beta-D-Gal-(1->4)-[alpha-L-Fuc-(1->3)]-beta-D-GlcNAc derivative + GDP + H(+) [RHEA:56076]
  a beta-D-galactosyl-(1->4)-N-acetyl-beta-D-glucosaminyl derivative + GDP-beta-L-fucose = a beta-D-galactosyl-(1->4)-[alpha-L-fucosyl-(1->3)]-N-acetyl-beta-D-glucosaminyl derivative + GDP + H(+) [RHEA:14257]
  an alpha-Neu5Ac-(2->3)-beta-D-Gal-(1->4)-beta-D-GlcNAc-(1->3)-beta-D-Gal-(1->4)-beta-D-GlcNAc derivative + GDP-beta-L-fucose = an alpha-Neu5Ac-(2->3)-beta-D-Gal-(1->4)-beta-D-GlcNAc-(1->3)-beta-D-Gal-(1->4)-[alpha-L-Fuc-(1->3)]-beta-D-GlcNAc derivative + GDP + H(+) [RHEA:68044]
  a neolactoside nLc4Cer + GDP-beta-L-fucose = a neolactoside III(3)-alpha-Fuc-nLc4Cer + GDP + H(+) [RHEA:48376]
  alpha-N-glycoloylneuraminosyl-(2->3)-beta-D-galactosyl-(1->4)-N-acetyl-beta-D-glucosaminyl-(1->3)-beta-D-galactosyl-(1->4)-N-acetyl-beta-D-glucosaminyl-(1->3)-beta-D-galactosyl-(1->4)-beta-D-glucosyl-(1<->1')-ceramide + GDP-beta-L-fucose = alpha-N-glycoloylneuraminosyl-(2->3)-beta-D-galactosyl-(1->4)-N-acetyl-beta-D-glucosaminyl-(1->3)-beta-D-galactosyl-(1->4)-[alpha-L-fucosyl-(1->3)]-N-acetyl-beta-D-glucosaminyl-(1->3)-beta-D-galactosyl-(1->4)-beta-D-glucosyl-(1<->1')-ceramide + GDP + H(+) [RHEA:48388]
  alpha-D-galactosyl-(1->3)-beta-D-galactosyl-(1->4)-N-acetyl-beta-D-glucosaminyl-(1->3)-beta-D-galactosyl-(1->4)-beta-D-glucosyl-(1<->1')-ceramide + GDP-beta-L-fucose = a neolactoside IV(3)-alpha-Gal,III(3)-alpha-Fuc-nLc4Cer + GDP + H(+) [RHEA:48380]
  beta-D-Gal-(1->4)-beta-D-GlcNAc-(1->3)-beta-D-Gal-(1->4)-D-Glc + GDP-beta-L-fucose = beta-D-Gal-(1->4)-[alpha-L-Fuc-(1->3)]-beta-D-GlcNAc-(1->3)-beta-D-Gal-(1->4)-D-Glc + GDP + H(+) [RHEA:77187]
  an alpha-L-Fuc-(1->2)-beta-D-Gal-(1->4)-beta-D-GlcNAc derivative + GDP-beta-L-fucose = an alpha-L-Fuc-(1->2)-beta-D-Gal-(1->4)-[alpha-L-Fuc-(1->3)]-beta-D-GlcNAc derivative + GDP + H(+) [RHEA:77191]
Member: 4-galactosyl-N-acetylglucosaminide 3-alpha-L-fucosyltransferase (EC 2.4.1.152). Genes: ENSAMXG00000025304.2 (W5LSQ5)
  an N-acetyl-alpha-neuraminyl-(2->3)-beta-D-galactosyl-(1->4)-N-acetyl-beta-D-glucosaminyl derivative + GDP-beta-L-fucose = an alpha-Neu5Ac-(2->3)-beta-D-Gal-(1->4)-[alpha-L-Fuc-(1->3)]-beta-D-GlcNAc derivative + GDP + H(+) [RHEA:56076]
  a beta-D-galactosyl-(1->4)-N-acetyl-beta-D-glucosaminyl derivative + GDP-beta-L-fucose = a beta-D-galactosyl-(1->4)-[alpha-L-fucosyl-(1->3)]-N-acetyl-beta-D-glucosaminyl derivative + GDP + H(+) [RHEA:14257]
  an alpha-Neu5Ac-(2->3)-beta-D-Gal-(1->4)-beta-D-GlcNAc-(1->3)-beta-D-Gal-(1->4)-beta-D-GlcNAc derivative + GDP-beta-L-fucose = an alpha-Neu5Ac-(2->3)-beta-D-Gal-(1->4)-beta-D-GlcNAc-(1->3)-beta-D-Gal-(1->4)-[alpha-L-Fuc-(1->3)]-beta-D-GlcNAc derivative + GDP + H(+) [RHEA:68044]
  a neolactoside nLc4Cer + GDP-beta-L-fucose = a neolactoside III(3)-alpha-Fuc-nLc4Cer + GDP + H(+) [RHEA:48376]
  alpha-N-glycoloylneuraminosyl-(2->3)-beta-D-galactosyl-(1->4)-N-acetyl-beta-D-glucosaminyl-(1->3)-beta-D-galactosyl-(1->4)-N-acetyl-beta-D-glucosaminyl-(1->3)-beta-D-galactosyl-(1->4)-beta-D-glucosyl-(1<->1')-ceramide + GDP-beta-L-fucose = alpha-N-glycoloylneuraminosyl-(2->3)-beta-D-galactosyl-(1->4)-N-acetyl-beta-D-glucosaminyl-(1->3)-beta-D-galactosyl-(1->4)-[alpha-L-fucosyl-(1->3)]-N-acetyl-beta-D-glucosaminyl-(1->3)-beta-D-galactosyl-(1->4)-beta-D-glucosyl-(1<->1')-ceramide + GDP + H(+) [RHEA:48388]
  an alpha-L-Fuc-(1->2)-beta-D-Gal-(1->4)-beta-D-GlcNAc derivative + GDP-beta-L-fucose = an alpha-L-Fuc-(1->2)-beta-D-Gal-(1->4)-[alpha-L-Fuc-(1->3)]-beta-D-GlcNAc derivative + GDP + H(+) [RHEA:77191]
  alpha-D-galactosyl-(1->3)-beta-D-galactosyl-(1->4)-N-acetyl-beta-D-glucosaminyl-(1->3)-beta-D-galactosyl-(1->4)-beta-D-glucosyl-(1<->1')-ceramide + GDP-beta-L-fucose = a neolactoside IV(3)-alpha-Gal,III(3)-alpha-Fuc-nLc4Cer + GDP + H(+) [RHEA:48380]
  beta-D-Gal-(1->4)-beta-D-GlcNAc-(1->3)-beta-D-Gal-(1->4)-D-Glc + GDP-beta-L-fucose = beta-D-Gal-(1->4)-[alpha-L-Fuc-(1->3)]-beta-D-GlcNAc-(1->3)-beta-D-Gal-(1->4)-D-Glc + GDP + H(+) [RHEA:77187]
Member: 4-galactosyl-N-acetylglucosaminide 3-alpha-L-fucosyltransferase (EC 2.4.1.152). Genes: ENSAMXG00000029761.1 (A0A3B1JT88)
  an N-acetyl-alpha-neuraminyl-(2->3)-beta-D-galactosyl-(1->4)-N-acetyl-beta-D-glucosaminyl derivative + GDP-beta-L-fucose = an alpha-Neu5Ac-(2->3)-beta-D-Gal-(1->4)-[alpha-L-Fuc-(1->3)]-beta-D-GlcNAc derivative + GDP + H(+) [RHEA:56076]
  a beta-D-galactosyl-(1->4)-N-acetyl-beta-D-glucosaminyl derivative + GDP-beta-L-fucose = a beta-D-galactosyl-(1->4)-[alpha-L-fucosyl-(1->3)]-N-acetyl-beta-D-glucosaminyl derivative + GDP + H(+) [RHEA:14257]
  an alpha-Neu5Ac-(2->3)-beta-D-Gal-(1->4)-beta-D-GlcNAc-(1->3)-beta-D-Gal-(1->4)-beta-D-GlcNAc derivative + GDP-beta-L-fucose = an alpha-Neu5Ac-(2->3)-beta-D-Gal-(1->4)-beta-D-GlcNAc-(1->3)-beta-D-Gal-(1->4)-[alpha-L-Fuc-(1->3)]-beta-D-GlcNAc derivative + GDP + H(+) [RHEA:68044]
  a neolactoside nLc4Cer + GDP-beta-L-fucose = a neolactoside III(3)-alpha-Fuc-nLc4Cer + GDP + H(+) [RHEA:48376]
  beta-D-Gal-(1->4)-beta-D-GlcNAc-(1->3)-beta-D-Gal-(1->4)-D-Glc + GDP-beta-L-fucose = beta-D-Gal-(1->4)-[alpha-L-Fuc-(1->3)]-beta-D-GlcNAc-(1->3)-beta-D-Gal-(1->4)-D-Glc + GDP + H(+) [RHEA:77187]
  alpha-N-glycoloylneuraminosyl-(2->3)-beta-D-galactosyl-(1->4)-N-acetyl-beta-D-glucosaminyl-(1->3)-beta-D-galactosyl-(1->4)-N-acetyl-beta-D-glucosaminyl-(1->3)-beta-D-galactosyl-(1->4)-beta-D-glucosyl-(1<->1')-ceramide + GDP-beta-L-fucose = alpha-N-glycoloylneuraminosyl-(2->3)-beta-D-galactosyl-(1->4)-N-acetyl-beta-D-glucosaminyl-(1->3)-beta-D-galactosyl-(1->4)-[alpha-L-fucosyl-(1->3)]-N-acetyl-beta-D-glucosaminyl-(1->3)-beta-D-galactosyl-(1->4)-beta-D-glucosyl-(1<->1')-ceramide + GDP + H(+) [RHEA:48388]
  alpha-D-galactosyl-(1->3)-beta-D-galactosyl-(1->4)-N-acetyl-beta-D-glucosaminyl-(1->3)-beta-D-galactosyl-(1->4)-beta-D-glucosyl-(1<->1')-ceramide + GDP-beta-L-fucose = a neolactoside IV(3)-alpha-Gal,III(3)-alpha-Fuc-nLc4Cer + GDP + H(+) [RHEA:48380]
  an alpha-L-Fuc-(1->2)-beta-D-Gal-(1->4)-beta-D-GlcNAc derivative + GDP-beta-L-fucose = an alpha-L-Fuc-(1->2)-beta-D-Gal-(1->4)-[alpha-L-Fuc-(1->3)]-beta-D-GlcNAc derivative + GDP + H(+) [RHEA:77191]
Member: 4-galactosyl-N-acetylglucosaminide 3-alpha-L-fucosyltransferase (EC 2.4.1.152). Genes: ENSAMXG00000036964.1 (A0A3B1ILE7), ENSAMXG00000029761.1 (A0A3B1JGX4)
  an N-acetyl-alpha-neuraminyl-(2->3)-beta-D-galactosyl-(1->4)-N-acetyl-beta-D-glucosaminyl derivative + GDP-beta-L-fucose = an alpha-Neu5Ac-(2->3)-beta-D-Gal-(1->4)-[alpha-L-Fuc-(1->3)]-beta-D-GlcNAc derivative + GDP + H(+) [RHEA:56076]
  a beta-D-galactosyl-(1->4)-N-acetyl-beta-D-glucosaminyl derivative + GDP-beta-L-fucose = a beta-D-galactosyl-(1->4)-[alpha-L-fucosyl-(1->3)]-N-acetyl-beta-D-glucosaminyl derivative + GDP + H(+) [RHEA:14257]
  an alpha-Neu5Ac-(2->3)-beta-D-Gal-(1->4)-beta-D-GlcNAc-(1->3)-beta-D-Gal-(1->4)-beta-D-GlcNAc derivative + GDP-beta-L-fucose = an alpha-Neu5Ac-(2->3)-beta-D-Gal-(1->4)-beta-D-GlcNAc-(1->3)-beta-D-Gal-(1->4)-[alpha-L-Fuc-(1->3)]-beta-D-GlcNAc derivative + GDP + H(+) [RHEA:68044]
  a neolactoside nLc4Cer + GDP-beta-L-fucose = a neolactoside III(3)-alpha-Fuc-nLc4Cer + GDP + H(+) [RHEA:48376]
  beta-D-Gal-(1->4)-beta-D-GlcNAc-(1->3)-beta-D-Gal-(1->4)-D-Glc + GDP-beta-L-fucose = beta-D-Gal-(1->4)-[alpha-L-Fuc-(1->3)]-beta-D-GlcNAc-(1->3)-beta-D-Gal-(1->4)-D-Glc + GDP + H(+) [RHEA:77187]
  an alpha-L-Fuc-(1->2)-beta-D-Gal-(1->4)-beta-D-GlcNAc derivative + GDP-beta-L-fucose = an alpha-L-Fuc-(1->2)-beta-D-Gal-(1->4)-[alpha-L-Fuc-(1->3)]-beta-D-GlcNAc derivative + GDP + H(+) [RHEA:77191]
  alpha-D-galactosyl-(1->3)-beta-D-galactosyl-(1->4)-N-acetyl-beta-D-glucosaminyl-(1->3)-beta-D-galactosyl-(1->4)-beta-D-glucosyl-(1<->1')-ceramide + GDP-beta-L-fucose = a neolactoside IV(3)-alpha-Gal,III(3)-alpha-Fuc-nLc4Cer + GDP + H(+) [RHEA:48380]
  alpha-N-glycoloylneuraminosyl-(2->3)-beta-D-galactosyl-(1->4)-N-acetyl-beta-D-glucosaminyl-(1->3)-beta-D-galactosyl-(1->4)-N-acetyl-beta-D-glucosaminyl-(1->3)-beta-D-galactosyl-(1->4)-beta-D-glucosyl-(1<->1')-ceramide + GDP-beta-L-fucose = alpha-N-glycoloylneuraminosyl-(2->3)-beta-D-galactosyl-(1->4)-N-acetyl-beta-D-glucosaminyl-(1->3)-beta-D-galactosyl-(1->4)-[alpha-L-fucosyl-(1->3)]-N-acetyl-beta-D-glucosaminyl-(1->3)-beta-D-galactosyl-(1->4)-beta-D-glucosyl-(1<->1')-ceramide + GDP + H(+) [RHEA:48388]
Member: 4-galactosyl-N-acetylglucosaminide 3-alpha-L-fucosyltransferase (EC 2.4.1.152). Genes: ENSAMXG00000039904.1 (A0A3B1ISD2), ENSAMXG00000037868.1 (A0A3B1J354)
  an N-acetyl-alpha-neuraminyl-(2->3)-beta-D-galactosyl-(1->4)-N-acetyl-beta-D-glucosaminyl derivative + GDP-beta-L-fucose = an alpha-Neu5Ac-(2->3)-beta-D-Gal-(1->4)-[alpha-L-Fuc-(1->3)]-beta-D-GlcNAc derivative + GDP + H(+) [RHEA:56076]
  a beta-D-galactosyl-(1->4)-N-acetyl-beta-D-glucosaminyl derivative + GDP-beta-L-fucose = a beta-D-galactosyl-(1->4)-[alpha-L-fucosyl-(1->3)]-N-acetyl-beta-D-glucosaminyl derivative + GDP + H(+) [RHEA:14257]
  an alpha-Neu5Ac-(2->3)-beta-D-Gal-(1->4)-beta-D-GlcNAc-(1->3)-beta-D-Gal-(1->4)-beta-D-GlcNAc derivative + GDP-beta-L-fucose = an alpha-Neu5Ac-(2->3)-beta-D-Gal-(1->4)-beta-D-GlcNAc-(1->3)-beta-D-Gal-(1->4)-[alpha-L-Fuc-(1->3)]-beta-D-GlcNAc derivative + GDP + H(+) [RHEA:68044]
  a neolactoside nLc4Cer + GDP-beta-L-fucose = a neolactoside III(3)-alpha-Fuc-nLc4Cer + GDP + H(+) [RHEA:48376]
  an alpha-L-Fuc-(1->2)-beta-D-Gal-(1->4)-beta-D-GlcNAc derivative + GDP-beta-L-fucose = an alpha-L-Fuc-(1->2)-beta-D-Gal-(1->4)-[alpha-L-Fuc-(1->3)]-beta-D-GlcNAc derivative + GDP + H(+) [RHEA:77191]
  alpha-D-galactosyl-(1->3)-beta-D-galactosyl-(1->4)-N-acetyl-beta-D-glucosaminyl-(1->3)-beta-D-galactosyl-(1->4)-beta-D-glucosyl-(1<->1')-ceramide + GDP-beta-L-fucose = a neolactoside IV(3)-alpha-Gal,III(3)-alpha-Fuc-nLc4Cer + GDP + H(+) [RHEA:48380]
  beta-D-Gal-(1->4)-beta-D-GlcNAc-(1->3)-beta-D-Gal-(1->4)-D-Glc + GDP-beta-L-fucose = beta-D-Gal-(1->4)-[alpha-L-Fuc-(1->3)]-beta-D-GlcNAc-(1->3)-beta-D-Gal-(1->4)-D-Glc + GDP + H(+) [RHEA:77187]
  alpha-N-glycoloylneuraminosyl-(2->3)-beta-D-galactosyl-(1->4)-N-acetyl-beta-D-glucosaminyl-(1->3)-beta-D-galactosyl-(1->4)-N-acetyl-beta-D-glucosaminyl-(1->3)-beta-D-galactosyl-(1->4)-beta-D-glucosyl-(1<->1')-ceramide + GDP-beta-L-fucose = alpha-N-glycoloylneuraminosyl-(2->3)-beta-D-galactosyl-(1->4)-N-acetyl-beta-D-glucosaminyl-(1->3)-beta-D-galactosyl-(1->4)-[alpha-L-fucosyl-(1->3)]-N-acetyl-beta-D-glucosaminyl-(1->3)-beta-D-galactosyl-(1->4)-beta-D-glucosyl-(1<->1')-ceramide + GDP + H(+) [RHEA:48388]
Member: 4-galactosyl-N-acetylglucosaminide 3-alpha-L-fucosyltransferase (EC 2.4.1.152). Genes: ENSAMXG00000008677.2 (W5KMV8)
  an N-acetyl-alpha-neuraminyl-(2->3)-beta-D-galactosyl-(1->4)-N-acetyl-beta-D-glucosaminyl derivative + GDP-beta-L-fucose = an alpha-Neu5Ac-(2->3)-beta-D-Gal-(1->4)-[alpha-L-Fuc-(1->3)]-beta-D-GlcNAc derivative + GDP + H(+) [RHEA:56076]
  a beta-D-galactosyl-(1->4)-N-acetyl-beta-D-glucosaminyl derivative + GDP-beta-L-fucose = a beta-D-galactosyl-(1->4)-[alpha-L-fucosyl-(1->3)]-N-acetyl-beta-D-glucosaminyl derivative + GDP + H(+) [RHEA:14257]
  an alpha-Neu5Ac-(2->3)-beta-D-Gal-(1->4)-beta-D-GlcNAc-(1->3)-beta-D-Gal-(1->4)-beta-D-GlcNAc derivative + GDP-beta-L-fucose = an alpha-Neu5Ac-(2->3)-beta-D-Gal-(1->4)-beta-D-GlcNAc-(1->3)-beta-D-Gal-(1->4)-[alpha-L-Fuc-(1->3)]-beta-D-GlcNAc derivative + GDP + H(+) [RHEA:68044]
  an alpha-Neu5Ac-(2->3)-beta-D-Gal-(1->4)-beta-D-GlcNAc6S derivative + GDP-beta-L-fucose = an alpha-Neu5Ac-(2->3)-beta-D-Gal-(1->4)-[alpha-L-Fuc-(1->3)]-beta-D-GlcNAc6S derivative + GDP + H(+) [RHEA:62004]
Member. Genes: ENSAMXG00000010957.2 (W5KUJ0), ENSAMXG00000016723.2 (W5LBU9)
  N(4)-(alpha-D-Man-(1->2)-alpha-D-Man-(1->2)-alpha-D-Man-(1->3)-[alpha-D-Man-(1->2)-alpha-D-Man-(1->3)-[alpha-D-Man-(1->2)-alpha-D-Man-(1->6)]-alpha-D-Man-(1->6)]-beta-D-Man-(1->4)-beta-D-GlcNAc-(1->4)-beta-D-GlcNAc)-L-asparaginyl-[protein] (N-glucan mannose isomer 9A1,2,3B1,2,3) + UDP-alpha-D-glucose = N(4)-(alpha-D-Glc-(1->3)-alpha-D-Man-(1->2)-alpha-D-Man-(1->2)-alpha-D-Man-(1->3)-[alpha-D-Man-(1->2)-alpha-D-Man-(1->3)-[alpha-D-Man-(1->2)-alpha-D-Man-(1->6)]-alpha-D-Man-(1->6)]-beta-D-Man-(1->4)-beta-D-GlcNAc-(1->4)-beta-D-GlcNAc)-L-asparaginyl-[protein] + UDP + H(+) [RHEA:61304]
Member: peptide-O-fucosyltransferase (EC 2.4.1.221). Genes: ENSAMXG00000002563.2 (W5K549), ENSAMXG00000029401.1 (A0A3B1JV35)
  L-seryl-[protein] + GDP-beta-L-fucose = 3-O-(alpha-L-fucosyl)-L-seryl-[protein] + GDP + H(+) [RHEA:63644]
  L-threonyl-[protein] + GDP-beta-L-fucose = 3-O-(alpha-L-fucosyl)-L-threonyl-[protein] + GDP + H(+) [RHEA:70491]
Member: peptide-O-fucosyltransferase (EC 2.4.1.221). Genes: ENSAMXG00000031008.1 (A0A3B1JU73)
  L-threonyl-[protein] + GDP-beta-L-fucose = 3-O-(alpha-L-fucosyl)-L-threonyl-[protein] + GDP + H(+) [RHEA:70491]
  L-seryl-[protein] + GDP-beta-L-fucose = 3-O-(alpha-L-fucosyl)-L-seryl-[protein] + GDP + H(+) [RHEA:63644]
Member: polyprenal reductase (EC 1.3.1.94); 3-oxo-5alpha-steroid 4-dehydrogenase (NADP(+)) (EC 1.3.1.22). Genes: ENSAMXG00000031728.1 (A0A3B1INK4)
  a di-trans,poly-cis-dolichal + NADP(+) = a di-trans,poly-cis-polyprenal + NADPH + H(+) [RHEA:80727]
  androst-4-ene-3,17-dione + NADPH + H(+) = 5alpha-androstan-3,17-dione + NADP(+) [RHEA:50816]
  17beta-hydroxy-5alpha-androstan-3-one + NADP(+) = testosterone + NADPH + H(+) [RHEA:50820]
  a 3-oxo-5alpha-steroid + NADP(+) = a 3-oxo-Delta(4)-steroid + NADPH + H(+) [RHEA:54384]
Other members. Genes: ENSAMXG00000001068.2 (W5K0I0), ENSAMXG00000002316.2 (W5K457), ENSAMXG00000003530.2 (W5K7P9), ENSAMXG00000004115.2 (W5K9E8), ENSAMXG00000005112.2 (W5KCM7), ENSAMXG00000007362.2 (W5KIZ9), ENSAMXG00000010122.2 (W5KS39), ENSAMXG00000010377.2 (W5KSU6), ENSAMXG00000011265.2 (W5KVG1), ENSAMXG00000012575.2 (W5KZD4), ENSAMXG00000013135.2 (W5L102), ENSAMXG00000014146.2 (W5L3Z3), ENSAMXG00000014461.2 (W5L513), ENSAMXG00000017060.2 (W5LCL5), ENSAMXG00000017141.2 (W5LD82), ENSAMXG00000017536.2 (W5LDZ5), ENSAMXG00000020985.2 (W5LP56), ENSAMXG00000025291.2 (W5LSP2), ENSAMXG00000025548.2 (W5LT43), ENSAMXG00000038703.1 (A0A3B1IFY2), ENSAMXG00000043679.1 (A0A3B1ILN4), ENSAMXG00000036417.1 (A0A3B1IML8), ENSAMXG00000043167.1 (A0A3B1J061), ENSAMXG00000030395.1 (A0A3B1J4Q4), ENSAMXG00000033162.1 (A0A3B1J5X5), ENSAMXG00000039909.1 (A0A3B1JI81), ENSAMXG00000030644.1 (A0A3B1JPG0), ENSAMXG00000036732.1 (A0A3B1JVP4), ENSAMXG00000041545.1 (A0A3B1JX77), ENSAMXG00000037911.1 (A0A3B1K0Q0), ENSAMXG00000030700.1 (A0A3B1K2L5)
